# Protein modification > phosphorylation > TKL protein kinase superfamily > LRR-VI protein kinase families

Organism: Miscanthus sinensis
Source: MapMan bin assignment (PLAZA 5.0)

Protein modification > phosphorylation > TKL protein kinase superfamily > LRR-VI protein kinase families > protein kinase (LRR-VI-1) (7):
- Misin01G054100
- Misin02G038300
- Misin03G007800
- Misin04G001000
- Misin09G092900
- Misin10G073500
- Misin19G165300

Protein modification > phosphorylation > TKL protein kinase superfamily > LRR-VI protein kinase families > protein kinase (LRR-VI-2) (21):
Misin01G384500, Misin02G379000, Misin04G407000, Misin05G027300, Misin05G218800, Misin06G015200, Misin06G217800, Misin08G186700, Misin11G276100, Misin12G159700, Misin14G018500, Misin15G038600, Misin15G067700, Misin16G106900, Misin16G109400, Misin16G170200, Misin16G225300, Misin17G238600, MisinT104500, MisinT178300, MisinT202900

Identifier: 18.4.1.6
Parent bin: Protein modification > phosphorylation > TKL protein kinase superfamily
Child terms with annotated genes: Protein modification > phosphorylation > TKL protein kinase superfamily > LRR-VI protein kinase families > protein kinase (LRR-VI-1) (7); Protein modification > phosphorylation > TKL protein kinase superfamily > LRR-VI protein kinase families > protein kinase (LRR-VI-2) (21)
